UDP-N-acetyl-alpha-D-glucosamine biosynthesis in Blastocystis sp. ATCC 50177/Nand II

Class: Nucleotide-sugar biosynthesis. Proteins placed by automatic annotation (unreviewed entries).

Sub-pathway: N-acetyl-alpha-D-glucosamine 1-phosphate from alpha-D-glucosamine 6-phosphate (route I)
Step 2 of 2: phosphoacetylglucosamine mutase (EC 5.4.2.3). Genes: AV274_2866 (A0A196SED4)
  N-acetyl-alpha-D-glucosamine 1-phosphate = N-acetyl-D-glucosamine 6-phosphate [RHEA:23804]
